Organism: Kineococcus radiotolerans SRS30216 ATCC BAA-149, genome GCF_000017305.1 (Actinomycetota); 2 of 12 orthologous groups of one pathway present.

- RlmN, 23S rRNA A2503 and tRNA A37 adenine C2-methylase RlmN (COG0820; EC 2.1.1.192): KRAD_RS03955 (WP_011981953.1, 391 aa)
- RluA, 23S rRNA- or tRNA-specific pseudouridine synthase RluA (COG0564; EC 5.4.99.28;EC 5.4.99.29): KRAD_RS18055 (WP_012087095.1, 307 aa)
Not found in this genome: RlmE (COG0293), RlmF (COG3129), RlmH (COG1576), RlmJ (COG2961), RlmK (COG1092), RlmL (COG0116), RlmM (COG2933), RlhA (COG0826), MrnC (COG1939), YhaM (COG3481)

Pathway or system: 23S rRNA modification.
